5-deoxystrigol biosynthesis

Organism: Nelumbo nucifera
Source: SacredlotusCyc enzyme list, placed on PMN pathways by enzyme name (computationally predicted pathway/genome database)

Identifier: PWY-7101
Pathway class: Plant Hormone Biosynthesis
Linked pathways: β-carotene -> β-carotene biosynthesis
Evidence in the reference record: computational

Summary (from the reference record of this pathway):
General Background Strigolactones are plant hormones that stimulate the branching and growth of symbiotic arbuscular mycorrhizal fungi, but inhibit plant shoot branching. They promote the probability of establishment of a symbiotic association between the plant and the fungi. The first strigolactone ((+)-strigol) was described from Gossypium hirsutum (cotton) infected by the root parasitic weeds Striga (witchweed) (hence the name). It has been shown that the seeds of the parasites germinated only if they were exposed to stimulant molecules present in the root exudate of the host. Although the nature of strigol was not understood at the time, it was observed that it was active at hormonal levels [PMID 17780042]. Discovery of additional strigolactones from other plants followed, such as sorgolactone from Sorghum bicolor, alectrol from Vigna unguiculata and (+)-orobanchol from Trifolium pratense (red clover). The real purpose of strigolactones, which was understood 40 years after the discovery of strigol, is to promote the formation of symbiotic associations known as arbuscular mycorrhiza, which consist of close interaction between the plants roots and Glomeromycota fungi [PMID 15944706, 16574693]. Arbuscular mycorrhiza, which are found in more than 80% of higher plant species, are one of the most ancient symbioses of land plants. The fungi acquire and deliver nutrients to the plants, which in return provide the fungi with carbohydrates produced by photosynthesis [PMID 15944687]. The lactones induce extensive hyphal branching in germinating spores of the fungi, which increases the chance of contact with the root and subsequently infecting it. The branching phenomenon has been known for more than 30 years before the identity of the chemical signal that promotes it has been traced to strigolactone. Since strigolactones are very labile and active at concentrations as low as picomolar, they are active only in close proximity to potential host roots, ensuring successful interaction between the fungi and the roots. About This Pathway Although the involvement of several dioxygenases in the pathway has been found earlier, full understanding of the earlier steps of the pathway leading to strigolactones biosynthesis was obtained only in 2012 [PMID 22422982]. The first committed step is catalyzed by a β-carotene isomerase, which converts the all-trans version of β-carotene to 9-cis-β-carotene. A dioxygenase, encoded by the CCD7 gene, cleaves this molecule between the 10' and 9' positions, producing 9-cis-10'-apo-β-carotenal (and releasing β-ionone). The key enzyme of the pathway, encoded by the CCD8 gene, catalyzes a complex reaction that involves the incorporation of two oxygen molecules and complete rearrangement, resulting in carlactone, a precursor of strigolactones that already contains some of the important structural features [PMID 22422982]. While the later steps of the pathway are not known yet, it has been proposed that only two additional steps may be necessary to obtain the synthesis of (+)-5-deoxystrigol [PMID 22422982].

Reactions in order:
1. β-carotene <=> 9-cis-β-carotene (EC 5.2.1.14; RXN-13641)
   enzyme: beta-carotene isomerase, encoded by LOC104609586, LOC104604670, LOC104605059
2. 9-cis-β-carotene + dioxygen => 9-cis-10'-apo-β-carotenal + β-ionone (EC 1.13.11.68; RXN-13642)
   enzyme: 9-cis-beta-carotene 9',10'-cleavage dioxygenase, encoded by LOC104602439
3. 9-cis-10'-apo-β-carotenal + 2 dioxygen => carlactone + (2E,4E,6E)-7-hydroxy-4-methylhepta-2,4,6-trienal (EC 1.13.11.69; RXN-13643)
   no enzyme is linked to this step in the database
4. carlactone + dioxygen + an oxidized electron carrier => carlactone carboxylate + a reduced two electron carrier + H+ (RXN-13644)
   no enzyme is linked to this step in the database
5. carlactone carboxylate + an oxidized electron carrier + H+ => (+)-5-deoxystrigol + a reduced two electron carrier (RXN-13645)
   no enzyme is linked to this step in the database

Genes (4): LOC104609586, LOC104604670, LOC104605059, LOC104602439
